Organism: Zoysia japonica ssp. nagirizaki
Source: MapMan bin assignment (PLAZA 5.0)

Genes assigned to this bin (2):
- Zjn_sc00002.1.g07490.1.sm.mk
- Zjn_sc00045.1.g00460.1.am.mk

MapMan bin: Coenzyme metabolism > iron-sulfur cluster assembly machinery > mitochondrial ISC system > assembly phase > assembly factor (ISD11)
Identifier: 7.11.2.1.4
Parent bin: Coenzyme metabolism > iron-sulfur cluster assembly machinery > mitochondrial ISC system > assembly phase
